A KEGG organism pathway
Organism: Sinorhizobium mexicanum (Prokaryotes > Bacteria > Alphaproteobacteria > Sinorhizobium)
Projected from a reference pathway through KEGG orthologs, so not all of it need apply to this organism.

Reaction sequence 1 (genes listed for only part of it)
(1) CO2 + D-Ribulose 1,5-bisphosphate => 3-Phospho-D-glycerate. D-Ribulose 1,5-bisphosphate + CO2 + H2O <=> 2 3-Phospho-D-glycerate (R00024, EC 4.1.1.39). Catalysed by ribulose-bisphosphate carboxylase large chain: FKV68_33075; ribulose-bisphosphate carboxylase small chain: FKV68_33080.
(2) 3-Phospho-D-glycerate => 3-Phospho-D-glyceroyl phosphate. ATP + 3-Phospho-D-glycerate <=> ADP + 3-Phospho-D-glyceroyl phosphate (R01512, EC 2.7.2.3). Catalysed by phosphoglycerate kinase: FKV68_17595.
(3) 3-Phospho-D-glyceroyl phosphate => D-Glyceraldehyde 3-phosphate. D-Glyceraldehyde 3-phosphate + Orthophosphate + NAD+ <=> 3-Phospho-D-glyceroyl phosphate + NADH + H+ (R01061, EC 1.2.1.12). Catalysed by glyceraldehyde 3-phosphate dehydrogenase (phosphorylating): gap (FKV68_17585).
(4) D-Glyceraldehyde 3-phosphate <=> Glycerone phosphate (R01015, EC 5.3.1.1). Catalysed by triosephosphate isomerase (TIM): FKV68_07745.
(5) D-Glyceraldehyde 3-phosphate + Glycerone phosphate => D-Fructose 1,6-bisphosphate. D-Fructose 1,6-bisphosphate <=> Glycerone phosphate + D-Glyceraldehyde 3-phosphate (R01068, EC 4.1.2.13). Catalysed by fructose-bisphosphate aldolase, class I: FKV68_17600; fructose-bisphosphate aldolase, class II: FKV68_28285, fba (FKV68_33070).
(6) D-Fructose 1,6-bisphosphate => D-Fructose 6-phosphate. D-Fructose 1,6-bisphosphate + H2O <=> D-Fructose 6-phosphate + Orthophosphate (R00762, EC 3.1.3.11). Catalysed by fructose-1,6-bisphosphatase I: FKV68_33055.
(7) D-Fructose 6-phosphate + D-Glyceraldehyde 3-phosphate <=> D-Erythrose 4-phosphate + D-Xylulose 5-phosphate (R01067, EC 2.2.1.1). Catalysed by transketolase: tkt (FKV68_17580), FKV68_25885, FKV68_25890, tkt (FKV68_33065).
(8) D-Erythrose 4-phosphate + Glycerone phosphate => Sedoheptulose 1,7-bisphosphate. Sedoheptulose 1,7-bisphosphate <=> Glycerone phosphate + D-Erythrose 4-phosphate (R01829, EC 4.1.2.13). Catalysed by fructose-bisphosphate aldolase, class I: FKV68_17600; fructose-bisphosphate aldolase, class II: FKV68_28285, fba.
(9) From the product of step 7: D-Erythrose 4-phosphate + D-Fructose 6-phosphate => Sedoheptulose 7-phosphate + D-Glyceraldehyde 3-phosphate. Sedoheptulose 7-phosphate + D-Glyceraldehyde 3-phosphate <=> D-Erythrose 4-phosphate + D-Fructose 6-phosphate (R08575, EC 2.2.1.2). Catalysed by transaldolase: fsa (FKV68_19200).
(10) From the product of step 8: Sedoheptulose 1,7-bisphosphate => Sedoheptulose 7-phosphate. Reaction R01845. No gene is listed for this step.
(11) Sedoheptulose 7-phosphate + D-Glyceraldehyde 3-phosphate <=> D-Ribose 5-phosphate + D-Xylulose 5-phosphate (R01641, EC 2.2.1.1). Catalysed by transketolase: tkt, FKV68_25885, FKV68_25890.
(12) D-Ribose 5-phosphate <=> D-Ribulose 5-phosphate (R01056, EC 5.3.1.6). Catalysed by ribose 5-phosphate isomerase A: rpiA (FKV68_10670); ribose 5-phosphate isomerase B: rpiB (FKV68_21060).
(13) From the product of step 11: D-Xylulose 5-phosphate => D-Ribulose 5-phosphate. D-Ribulose 5-phosphate <=> D-Xylulose 5-phosphate (R01529, EC 5.1.3.1). Catalysed by ribulose-phosphate 3-epimerase: FKV68_33090, FKV68_10205.
(14) D-Ribulose 5-phosphate => D-Ribulose 1,5-bisphosphate. ATP + D-Ribulose 5-phosphate <=> ADP + D-Ribulose 1,5-bisphosphate (R01523, EC 2.7.1.19). Catalysed by phosphoribulokinase: FKV68_33060.

Reaction sequence 2
(1) (S)-Malate <=> Pyruvate + CO2. (S)-Malate + NADP+ <=> Pyruvate + CO2 + NADPH + H+ (R00216, EC 1.1.1.40). Catalysed by malate dehydrogenase (oxaloacetate-decarboxylating)(NADP+): FKV68_02395, FKV68_10585.
(2) Pyruvate => Phosphoenolpyruvate. ATP + Pyruvate + Orthophosphate <=> AMP + Phosphoenolpyruvate + Diphosphate (R00206, EC 2.7.9.1). Catalysed by pyruvate, orthophosphate dikinase: FKV68_05070.

Further reactions
* Oxaloacetate => (S)-Malate. (S)-Malate + NAD+ <=> Oxaloacetate + NADH + H+ (R00342, EC 1.1.1.37). Catalysed by malate dehydrogenase: mdh (FKV68_19275).
* Oxaloacetate => Phosphoenolpyruvate. ATP + Oxaloacetate <=> ADP + Phosphoenolpyruvate + CO2 (R00341, EC 4.1.1.49). Catalysed by phosphoenolpyruvate carboxykinase (ATP): FKV68_00230.

Name of this pathway: Carbon fixation in photosynthetic organisms - Sinorhizobium mexicanum
KEGG pathway emx00710
Class: Metabolism > Energy metabolism

Modules complete in this genome
* Reductive pentose phosphate cycle (Calvin cycle) (M00165)
* CAM (Crassulacean acid metabolism), light (M00169)
